L-histidine degradation into L-glutamate in Motacilla alba

Class: Amino-acid degradation. Proteins placed by automatic annotation (unreviewed entries).

Sub-pathway: N-formimidoyl-L-glutamate from L-histidine
Step 3 of 3: imidazolonepropionase (EC 3.5.2.7). Genes: Amdhd1 (MOTALB_R13652, A0A7K5CDU3)
  4-imidazolone-5-propanoate + H2O = N-formimidoyl-L-glutamate [RHEA:23660]

Not placed at a step:
Other members. Genes: Ftcd (MOTALB_R06804, A0A7K5BTQ1)
